CTP biosynthesis via de novo pathway in Sulfurimonas marina

Class: Pyrimidine metabolism. Proteins placed by automatic annotation (unreviewed entries).

Sub-pathway: UDP from UMP (UMPK route)
Step 1 of 1: UMP kinase (EC 2.7.4.22). Genes: pyrH (FJR03_04060, A0A7M1AU67)
  UMP + ATP = UDP + ADP [RHEA:24400]

Sub-pathway: CTP from UDP
Step 2 of 2: CTP synthase (glutamine hydrolyzing) (EC 6.3.4.2). Genes: pyrG (FJR03_11325, A0A7M1AY57)
  UTP + L-glutamine + ATP + H2O = CTP + L-glutamate + ADP + phosphate + 2 H(+) [RHEA:26426]
  UTP + NH4(+) + ATP = CTP + ADP + phosphate + 2 H(+) [RHEA:16597]
  L-glutamine + H2O = L-glutamate + NH4(+) [RHEA:15889]
